Pathway: Two-component system - Thermodesulfobium narugense
KEGG pathway tnr02020
Organism: Thermodesulfobium narugense (Prokaryotes > Bacteria > Thermodesulfobiota > Thermodesulfobium)
The steps and any description are KEGG's general ones. This genome's genes are matched to them by orthology.
Only part of this genome's gene assignments is listed here.
Class: Environmental Information Processing > Signal transduction

[Interactions and regulation (reference wiring, genes placed by orthology)]
* Potassium cation activates Thena_0832 [kdpD].
* The complex of Thena_0028 [cheA] + Thena_0209 [mcp]/Thena_1707 [mcp] activates Thena_0017 [cheB] by phosphorylation.
* Thena_0017 [cheB] inhibits Thena_0209 [mcp]/Thena_1707 [mcp] by demethylation.
* Thena_0018 [cheR] activates Thena_0209 [mcp]/Thena_1707 [mcp] by methylation.
* Thena_1705 [arlS] activates Thena_1706 [arlR] by phosphorylation.

[Genes]
* Thena_0189: Malate dehydrogenase (oxaloacetate-decarboxylating) (NADP(+)) [K00027; EC 1.1.1.38]
* Thena_0093: nitrate reductase, alpha subunit [K00370; EC 1.7.5.1, 1.7.99.-]
* Thena_0094: nitrate reductase, beta subunit [K00371; EC 1.7.5.1, 1.7.99.-]
* Thena_0097: respiratory nitrate reductase, gamma subunit [K00374; EC 1.7.5.1, 1.7.99.-]
* Thena_1530: cytochrome bd ubiquinol oxidase subunit I [K00425; EC 7.1.1.7]
* Thena_1529: cytochrome d ubiquinol oxidase, subunit II [K00426; EC 7.1.1.7]
* Thena_0018: MCP methyltransferase, CheR-type [K00575; EC 2.1.1.80]
* Thena_1622: UTP-GlnB uridylyltransferase, GlnD [K00990; EC 2.7.7.59]
* Thena_1259: Alkaline phosphatase [K01077; EC 3.1.3.1]
* Thena_0834: Potassium-transporting ATPase B chain [K01547; EC 7.2.2.6]
* Thena_0833: Potassium-transporting ATPase C chain [K01548]
* Thena_0589: UDP-N-acetylglucosamine 2-epimerase [K01791; EC 5.1.3.14]
* Thena_0790: glutamine synthetase, type I [K01915; EC 6.3.1.2]
* Thena_0186: phosphate ABC transporter, periplasmic phosphate-binding protein [K02040]
* Thena_0001: Chromosomal replication initiator protein dnaA [K02313]
* Thena_0400: nucleotide sugar dehydrogenase [K02472; EC 1.1.1.336]
* Thena_0841: nucleotide sugar dehydrogenase [K02472; EC 1.1.1.336]
* Thena_1810: MotA/TolQ/ExbB proton channel [K02556]
* Thena_0209: methyl-accepting chemotaxis sensory transducer with Cache sensor [K03406]
* Thena_1707: methyl-accepting chemotaxis sensory transducer [K03406]
* Thena_0028: CheA signal transduction histidine kinase [K03407; EC 2.7.13.3]
* Thena_0017: response regulator receiver modulated CheB methylesterase [K03412; EC 3.1.1.61, 3.5.1.44]
* Thena_0338: Ni/Fe-hydrogenase, b-type cytochrome subunit [K03620]
* Thena_1072: PDZ/DHR/GLGF domain protein [K04771; EC 3.4.21.107]
* Thena_0336: hydrogenase (NiFe) small subunit HydA [K06282; EC 1.12.99.6]
* Thena_0832: osmosensitive K+ channel signal transduction histidine kinase, sensor subunit KdpD [K07646; EC 2.7.13.3]
* Thena_0085: outer membrane efflux protein [K12340]
* Thena_1133: outer membrane efflux protein [K12340]
* Thena_1705: integral membrane sensor signal transduction histidine kinase [K18940; EC 2.7.13.3]
* Thena_1706: two-component system, OmpR family, response regulator ArlR [K18941]
